Purine metabolism in Capnocytophaga bilenii
Subsystem of 2819369.3 (emmamglass/ProbioticsAndWomensHealth), a genome-scale metabolic model of Capnocytophaga bilenii. It holds 71 reactions and 65 genes.
The model file names no subsystems; reactions are grouped by the subsystem or pathway that their identifiers have in BiGG, VMH, KEGG or MetaCyc, so a group may be only a fragment of its pathway.
Gene identifiers with a prefix, such as clk:CGC53_08215, appear to be sequence matches in KEGG and can belong to other species.

1. 2'-Deoxyinosine-5'-triphosphate pyrophosphohydrolase (rxn02518_c), EC 3.6.1.-, 3.6.1.19
   dITP + H2O → dIMP + PPi + 2 H+  (cytosol)
   Genes: clk:CGC53_08215 or chg:AXF12_09520 or hhm:BN341_17700

2. XTP pyrophosphohydrolase (rxn01962_c), EC 3.6.1.-, 3.6.1.19, 3.6.1.66
   XTP + H2O → PPi + 2 H+ + XMP  (cytosol)
   Genes: clk:CGC53_08215 or chg:AXF12_09520 or hhm:BN341_17700

3. IMP dehydrogenase (rxn27944_c), EC 1.1.1.205
   IMP + H2O + NAD ⇌ XMP + NADH + H+  (cytosol)
   Genes: acf:AciM339_0729 or clk:CGC53_10300

4. Xanthosine 5'-Phosphate Phosphohydrolase (rxn33762_c), EC 3.1.3.5
   H2O + XMP → Xanthosine + Phosphate  (cytosol)
   Genes: ibu:IB211_02953c or ori:Q785_02475 or mdv:C5Q96_06450 or clk:CGC53_00895 or capn:CBG49_07465

5. Gmp Synthetase (rxn27919_c), EC 6.3.4.1, 6.3.5.2
   ATP + NH3 + XMP → PPi + AMP + 3 H+ + GMP  (cytosol)
   Genes: coc:Coch_1861

6. Guanylate Kinase (rxn32176_c), EC 2.7.4.8
   ATP + H+ + GMP ⇌ GDP + ADP  (cytosol)
   Genes: clk:CGC53_00040 or pmz:HMPREF0659_A5246

7. 5'-AMP nucleotidase (rxn30908_c), EC 3.1.3.5
   H2O + GMP ⇌ Guanosine + Phosphate  (cytosol)
   Genes: ibu:IB211_02953c or ori:Q785_02475 or mdv:C5Q96_06450 or clk:CGC53_00895 or capn:CBG49_07465

8. GMP synthase (rxn38134_c), EC 6.3.5.2
   H2O + ATP + L-Glutamine + XMP → PPi + AMP + L-Glutamate + 3 H+ + GMP  (cytosol)
   Genes: coc:Coch_1861

9. GTP diphosphohydrolase (diphosphate-forming) (rxn33568_c), EC 3.6.1.19, 3.6.1.8
   GTP + H2O → GMP + PPi + 2 H+  (cytosol)
   Genes: clk:CGC53_08215 or chg:AXF12_09520 or pfe:PSF113_4424 or hhm:BN341_17700

10. Inosine 5'-triphosphate pyrophosphohydrolase (rxn32148_c), EC 3.6.1.-, 3.6.1.19, 3.6.1.8
   ITP + H2O → PPi + 2 H+ + IMP  (cytosol)
   Genes: clk:CGC53_08215 or chg:AXF12_09520 or pfe:PSF113_4424 or hhm:BN341_17700

11. 5'-AMP nucleotidase (rxn30907_c), EC 3.1.3.5, 3.1.3.99
   H2O + IMP ⇌ Inosine + Phosphate  (cytosol)
   Genes: ibu:IB211_02953c or ori:Q785_02475 or mdv:C5Q96_06450 or clk:CGC53_00895 or capn:CBG49_07465

12. ADENYLOSUCCINATE-SYNTHASE-RXN (rxn27686_c), EC 6.3.4.4
   GTP + L-Aspartate + IMP → Adenylosuccinate + Phosphate + GDP + 2 H+  (cytosol)
   Genes: capf:FOC45_08610

13. 6-N-(1,2-dicarboxyethyl)AMP AMP-lyase (rxn27708_c), EC 4.3.2.2
   Adenylosuccinate ⇌ AMP + Fumarate  (cytosol)
   Genes: coc:Coch_1238

14. 6-N-(1,2-Dicarboxyethyl)Amp Amp-Lyase (rxn35698_c), EC 4.3.2.2
   SAICAR ⇌ Fumarate + AICAR  (cytosol)
   Genes: coc:Coch_1238

15. 10-Formyltetrahydrofolate:5'-phosphoribosyl-5-amino-4- (rxn27692_c), EC 2.1.2.3
   10-Formyltetrahydrofolate + AICAR ⇌ FAICAR + Tetrahydrofolate  (cytosol)
   Genes: capf:FOC45_06700

16. Phosphoribosylglycinamide Formyltransferase (rxn32750_c), EC 2.1.2.2
   10-Formyltetrahydrofolate + GAR ⇌ H+ + Tetrahydrofolate + N-Formyl-GAR  (cytosol)
   Genes: clk:CGC53_06520

17. Phosphoribosylformylglycinamidine Synthase (rxn32174_c), EC 6.3.5.3
   N-Formyl-GAR + H2O + ATP + L-Glutamine → 5'-Phosphoribosylformylglycinamidine + ADP + Phosphate + L-Glutamate + H+  (cytosol)
   Genes: capn:CBG49_04915

18. Phosphoribosylformylglycinamidine Cyclo-Ligase (rxn32851_c), EC 6.3.3.1
   ATP + 5'-Phosphoribosylformylglycinamidine ⇌ ADP + Phosphate + H+ + AIR  (cytosol)
   Genes: capf:FOC45_05370

19. 5-Amino-1-(5-Phospho-D-Ribosyl)Imidazole:Carbon-Dioxide Ligase (Adp-Forming) (rxn05114_c), EC 6.3.4.18
   AIR + ATP + H2CO3 → 5-phosphoribosyl-5-carboxyaminoimidazole + ADP + Phosphate + 2 H+  (cytosol)
   Genes: coc:Coch_0516

20. IMP 1,2-hydrolase (decyclizing) (rxn30710_c), EC 2.1.2.3, 3.5.4.10
   FAICAR → H2O + IMP  (cytosol)
   Genes: capf:FOC45_06700

21. 5-carboxyamino-1-(5-phospho-D-ribosyl)imidazole carboxymutase (rxn05115_c), EC 5.4.99.18
   5'-Phosphoribosyl-4-carboxy-5-aminoimidazole → 5-phosphoribosyl-5-carboxyaminoimidazole + H+  (cytosol)
   Genes: clk:CGC53_10255

22. Sulfate Adenylyltransferase (rxn33490_c), EC 2.7.7.4
   APS + PPi → Sulfate + ATP  (cytosol)
   Genes: bic:LMTR13_03575 or cdq:BOQ54_18705 or fer:FNB15_04195 or ttm:Tthe_1587 or brc:BCCGELA001_32535 or clk:CGC53_08810 or capn:CBG49_03535 or gbm:Gbem_1629

23. Adenylylsulfate Kinase (rxn27688_c), EC 2.7.1.25
   ATP + APS ⇌ 3-phosphoadenylylsulfate + ADP + H+  (cytosol)
   Genes: bic:LMTR13_03575 or cdq:BOQ54_18705 or fer:FNB15_04195 or brc:BCCGELA001_32535

24. 5'-Nucleotidase (rxn31973_c), EC 3.1.3.5
   H2O + AMP → Adenosine + Phosphate  (cytosol)
   Genes: ibu:IB211_02953c or ori:Q785_02475 or mdv:C5Q96_06450 or clk:CGC53_00895 or capn:CBG49_07465

25. ADENOSINE-KINASE-RXN (rxn38020_c), EC 2.7.1.20, 2.7.1.74
   ATP + Adenosine → ADP + AMP + H+  (cytosol)
   Genes: clk:CGC53_02465

26. Purine Nucleoside Phosphorylase (rxn30188_c), EC 2.4.2.1
   Phosphate + Adenosine ⇌ Adenine + Ribose 1-phosphate  (cytosol)
   Genes: capf:FOC45_06260

27. ADENPRIBOSYLTRAN-RXN (rxn38024_c), EC 2.4.2.7, 2.4.2.8
   Adenine + PRPP → PPi + AMP + H+  (cytosol)
   Genes: clk:CGC53_08535

28. Amp Phosphoribohydrolase (rxn15018_c), EC 3.2.2.4
   H2O + AMP ⇌ alpha-D-Ribose 5-phosphate + Adenine  (cytosol)
   Genes: fes:HER31_09175

29. Adenine aminohydrolase (rxn00926_c), EC 3.5.4.2
   H2O + H+ + Adenine ⇌ HYXN + NH3  (cytosol)
   Genes: acin:CBP34_04590

30. Inosine:Phosphate Alpha-D-Ribosyltransferase (rxn01358_c), EC 2.4.2.1, 2.4.2.15
   HYXN + Ribose 1-phosphate → Phosphate + Inosine  (cytosol)
   Genes: capf:FOC45_06260

31. Deoxyinosine:orthophosphate ribosyltransferase (rxn01985_c), EC 2.4.2.1, 2.4.2.4
   HYXN + deoxyribose-1-phosphate → Deoxyinosine + Phosphate  (cytosol)
   Genes: capf:FOC45_06260

32. Deoxyadenosine:orthophosphate ribosyltransferase (rxn01859_c), EC 2.4.2.1
   Adenine + deoxyribose-1-phosphate → Phosphate + Deoxyadenosine  (cytosol)
   Genes: capf:FOC45_06260

33. ATP:deoxyadenosine 5'-phosphotransferase (rxn01508_c), EC 2.7.1.76
   ATP + Deoxyadenosine ⇌ ADP + H+ + dAMP  (cytosol)
   Genes: clk:CGC53_02465

34. 2'-Deoxyadenosine 5'-monophosphate phosphohydrolase (rxn33474_c), EC 3.1.3.5
   dAMP + H2O → Deoxyadenosine + Phosphate  (cytosol)
   Genes: ibu:IB211_02953c or ori:Q785_02475 or mdv:C5Q96_06450 or clk:CGC53_00895 or capn:CBG49_07465

35. Atp:Damp Phosphotransferase (rxn32473_c), EC 2.7.4.11, 2.7.4.3
   ATP + H+ + dAMP ⇌ dADP + ADP  (cytosol)
   Genes: clk:CGC53_05415

36. 2'-Deoxyadenosine 5'-diphosphate:oxidized-thioredoxin (rxn30428_c), EC 1.17.4.1
   ADP + trdrd ⇌ H2O + dADP + trdox  (cytosol)
   Genes: capf:FOC45_05220 or clk:CGC53_00090 or clk:CGC53_00080 or clk:CGC53_04965

37. dATP:pyruvate 2-O-phosphotransferase (rxn35439_c), EC 2.7.1.40
   Phosphoenolpyruvate + H+ + dADP ⇌ Pyruvate + dATP  (cytosol)
   Genes: capf:FOC45_01190

38. GTP:pyruvate 2-O-phosphotransferase (rxn35442_c), EC 2.7.1.40
   GDP + Phosphoenolpyruvate + H+ ⇌ Pyruvate + GTP  (cytosol)
   Genes: capf:FOC45_01190

39. dATP:pyruvate O2-phosphotransferase (rxn35430_c), EC 2.7.1.40
   Phosphoenolpyruvate + H+ + dGDP ⇌ Pyruvate + dGTP  (cytosol)
   Genes: capf:FOC45_01190

40. 2'-Deoxyguanosine 5'-triphosphate diphosphohydrolase (rxn32974_c), EC 3.6.1.-, 3.6.1.19
   dGTP + H2O → dGMP + PPi + 2 H+  (cytosol)
   Genes: clk:CGC53_08215 or chg:AXF12_09520 or hhm:BN341_17700

41. Dgmp Phosphotransferase (rxn32939_c), EC 2.7.4.12, 2.7.4.8
   ATP + H+ + dGMP ⇌ ADP + dGDP  (cytosol)
   Genes: clk:CGC53_00040 or pmz:HMPREF0659_A5246

42. 2'-Deoxyguanosine 5'-diphosphate:oxidized-thioredoxin (rxn30429_c), EC 1.17.4.1
   GDP + trdrd ⇌ H2O + dGDP + trdox  (cytosol)
   Genes: capf:FOC45_05220 or clk:CGC53_00090 or clk:CGC53_00080 or clk:CGC53_04965

43. 2'-Deoxyguanosine 5'-monophosphate phosphohydrolase (rxn32378_c), EC 3.1.3.5
   H2O + dGMP → Deoxyguanosine + Phosphate  (cytosol)
   Genes: ibu:IB211_02953c or ori:Q785_02475 or mdv:C5Q96_06450 or clk:CGC53_00895 or capn:CBG49_07465

44. ATP:deoxyguanosine 5'-phosphotransferase (rxn01444_c), EC 2.7.1.113
   ATP + Deoxyguanosine ⇌ ADP + H+ + dGMP  (cytosol)
   Genes: coc:Coch_1530

45. dGTP triphosphohydrolase (rxn01352_c), EC 3.1.5.1
   H2O + dGTP ⇌ Triphosphate + Deoxyguanosine + H+  (cytosol)
   Genes: clk:CGC53_08695

46. Xanthosine:Orthophosphate Ribosyltransferase (rxn33382_c), EC 2.4.2.-, 2.4.2.1
   XAN + Ribose 1-phosphate → Phosphate + Xanthosine  (cytosol)
   Genes: capf:FOC45_06260

47. Purine Nucleoside Phosphorylase (rxn30189_c), EC 2.4.2.1, 2.4.2.15
   Guanine + Ribose 1-phosphate → Phosphate + Guanosine  (cytosol)
   Genes: capf:FOC45_06260

48. Adenylokinase (rxn27685_c), EC 2.7.4.3
   ATP + AMP + H+ ⇌ 2 ADP  (cytosol)
   Genes: clk:CGC53_05415

49. Adenylate Cyclase, Nucleus (rxn35429_c), EC 4.6.1.1
   ATP → PPi + H+ + cAMP  (cytosol)
   Genes: lfs:HFV01_24045 or clk:CGC53_03680 or arp:NIES39_E02730 or same:SAMCFNEI73_pA0217 or lep:Lepto7376_4199

50. Adenosine 3',5'-Phosphate 5'-Nucleotidohydrolase, Nucleus (rxn35432_c), EC 3.1.4.17, 3.1.4.53
   cAMP + H2O → AMP + H+  (cytosol)
   Genes: ccoh:SAMEA4530647_0482 or nkr:NKOR_07650

51. Guanylate Cyclase, Nucleus (rxn35443_c), EC 4.6.1.1, 4.6.1.2
   GTP → cGMP + PPi + H+  (cytosol)
   Genes: lfs:HFV01_24045 or clk:CGC53_03680 or arp:NIES39_E02730 or same:SAMCFNEI73_pA0217 or lep:Lepto7376_4199

52. Gtp Diphosphokinase (rxn33193_c), EC 2.7.6.5
   ATP + GTP ⇌ Guanosine 5'-triphosphate,3'-diphosphate + AMP + 2 H+  (cytosol)
   Genes: capf:FOC45_04185

53. Guanosine-5'-Triphosphate,3'-Diphosphate Pyrophosphatase (rxn33412_c), EC 3.6.1.11, 3.6.1.40
   H2O + Guanosine 5'-triphosphate,3'-diphosphate → Phosphate + H+ + Guanosine 3',5'-bis(diphosphate)  (cytosol)
   Genes: thet:F1847_00030 or col:AM608_02915

54. Guanosine-3',5'-bis(diphosphate) 3'-pyrophosphohydrolase (rxn33062_c), EC 3.1.7.2
   Guanosine 3',5'-bis(diphosphate) + H2O → PPi + GDP  (cytosol)
   Genes: capf:FOC45_04185 or dug:HH213_02990

55. 2',3'-Cyclic GMP 3'-nucleotidohydrolase (rxn19339_c), EC 3.1.4.16
   2',3'-Cyclic GMP + H2O ⇌ Gp + H+  (cytosol)
   Genes: vcp:H9L18_08690

56. 3'-nucleotidase (GMP) (rxn17765_c), EC 3.1.3.6
   H2O + Gp → Phosphate + Guanosine  (cytosol)
   Genes: vcp:H9L18_08690

57. 2',3'-Cyclic AMP 3'-nucleotidohydrolase (rxn19338_c), EC 3.1.4.16
   2',3'-Cyclic AMP + H2O ⇌ 3'-AMP + H+  (cytosol)
   Genes: vcp:H9L18_08690

58. 3'-Adenosine monophosphate phosphohydrolase (rxn17763_c), EC 3.1.3.6
   H2O + 3'-AMP → Phosphate + Adenosine  (cytosol)
   Genes: vcp:H9L18_08690

59. Diphosphate 5-Phospho-Alpha-D-Ribosyltransferase (rxn32386_c), EC 2.4.2.22, 2.4.2.7, 2.4.2.8
   PRPP + Guanine → PPi + H+ + GMP  (cytosol)
   Genes: clk:CGC53_08535

60. 1-(5'-Phosphoribosyl)-5-Amino-4-Imidazolecarboxamide:Pyrophosphate Phosphoribosyltransferase (rxn03039_c), EC 2.4.2.7
   5-Amino-4-imidazolecarboxyamide + PRPP → AICAR + PPi + H+  (cytosol)
   Genes: clk:CGC53_08535

61. 3.6.4.9-RXN (rxn38233_c), EC 3.6.1.15, 3.6.1.3, 3.6.1.5
   H2O + ATP → ADP + Phosphate + H+  (cytosol)
   Genes: cbb:CLD_3264 or slo:Shew_3818 or pfe:PSF113_4424 or col:AM608_04775

62. Glutamine Ribosylpyrophosphate 5-Phosphate Amidotransferase (rxn28100_c), EC 2.4.2.14
   H2O + L-Glutamine + PRPP → PPi + L-Glutamate + H+ + 5-Phosphoribosylamine  (cytosol)
   Genes: clk:CGC53_04775

63. Phosphoribosylglycinamide Synthetase (rxn27916_c), EC 6.3.4.13
   5-Phosphoribosylamine + ATP + Glycine → ADP + Phosphate + H+ + GAR  (cytosol)
   Genes: clk:CGC53_05300

64. ATP Pyrophosphatase (rxn33891_c), EC 3.6.1.8
   H2O + ATP → PPi + AMP + 2 H+  (cytosol)
   Genes: pfe:PSF113_4424

65. Deoxyguanosine:orthophosphate ribosyltransferase (rxn01446_c), EC 2.4.2.1, 2.4.2.4
   Guanine + deoxyribose-1-phosphate → Phosphate + Deoxyguanosine  (cytosol)
   Genes: capf:FOC45_06260

66. Phosphoribosylaminoimidazole-Succinocarboxamide Synthetase (rxn37546_c), EC 6.3.2.6
   ATP + L-Aspartate + 5'-Phosphoribosyl-4-carboxy-5-aminoimidazole → ADP + Phosphate + 2 H+ + SAICAR  (cytosol)
   Genes: coc:Coch_1529

67. Allantoinase (rxn19141_c), EC 3.5.2.5
   (S)-(+)-allantoin + H2O → Allantoate + H+  (cytosol)
   Genes: psyc:DABAL43B_2202

68. APS:ATP adenylyltransferase (rxn35431_c), EC 2.7.7.53
   ATP + APS → Sulfate + H+ + AppppA  (cytosol)
   Genes: mdu:MDUV_43190

69. Bis(5'-Nucleosyl)-Tetraphosphatase (Symmetrical) (rxn35438_c), EC 3.6.1.41
   AppppA + H2O ⇌ 2 ADP  (cytosol)
   Genes: prr:AT705_06780

70. P1,P4-Bis(5'-Adenosyl)-Tetraphosphate Adenylohydrolase (rxn00133_c), EC 3.6.1.17, 3.6.1.61
   H2O + AppppA ⇌ ATP + AMP + H+  (cytosol)
   Genes: mtai:Mtai_v1c13500

71. ADP:ATP adenylyltransferase (rxn35428_c), EC 2.7.7.53
   ATP + ADP → Phosphate + H+ + AppppA  (cytosol)
   Genes: mdu:MDUV_43190